Gut microbiome atlas model msp_1020: Tryptophan metabolism
Organism: unclassified Lachnospiraceae (metagenomic species pangenome msp_1020)
4 reactions.
The model file names no subsystems; reactions are grouped by the subsystem or pathway that their identifiers have in BiGG, VMH, KEGG or MetaCyc, so a group may be only a fragment of its pathway.

reaction | equation | compartment | EC | gene rule | PMID
rxn01937: Indole-3-acetaldehyde:NAD+ oxidoreductase | H2O + NAD + Indoleacetaldehyde -> NADH + 2 H+ + Indoleacetate | cytosol | 1.2.1.3 | - | -
rxn02219: 3-Indoleacetonitrile aminohydrolase | 2 H2O + 3-Indoleacetonitrile <-> NH3 + Indoleacetate | cytosol | 3.5.5.1 | - | -
rxn02222: Indole-3-acetamide amidohydrolase | H2O + Indole-3-acetamide -> NH3 + Indoleacetate | cytosol | 3.5.1.4 | - | -
rxn03354: 5-Hydroxyindoleacetaldehyde:NAD+ oxidoreductase | H2O + NAD + 5-Hydroxyindoleacetaldehyde -> NADH + 2 H+ + 5-Hydroxyindoleacetate | cytosol | 1.2.1.3 | - | -